MapMan bin: Secondary metabolism > terpenoids > methylerythritol phosphate (MEP) pathway > 2-C-methyl-D-erythritol 2,4-cyclodiphosphate synthase
Species: Chara braunii
Database: MapMan bin assignment (PLAZA 5.0)
Identifier: 9.1.2.6
Parent bin: Secondary metabolism > terpenoids > methylerythritol phosphate (MEP) pathway

Genes assigned to this bin (1):
- CBR_g41628
